A KEGG organism pathway
Organism: Nelumbo nucifera (sacred lotus) (Eukaryotes > Plants > Eudicots > Lotus family)
Genes are placed on KEGG's reference pathway by orthology. The organism may not use every step.

[Genes]
104597122: transcription initiation factor IIA subunit 1-like [K03122]
104600834: transcription initiation factor IIA large subunit-like [K03122]
104601097: transcription initiation factor IIA large subunit-like [K03122]
104595543: transcription initiation factor IIA subunit 2 [K03123]
104611961: transcription initiation factor IIA subunit 2 [K03123]
104606299: transcription initiation factor IIB [K03124]
PBRP (104612040): plant-specific TFIIB-related protein 1 [K03124]
104597694: TATA-box-binding protein-like [K03120]
TBP2 (104611161): TATA-box-binding protein [K03120]
104586096: transcription initiation factor TFIID subunit 1 [K03125; EC 2.3.1.48, 2.7.11.1]
104595190: transcription initiation factor TFIID subunit 1-like [K03125; EC 2.3.1.48, 2.7.11.1]
TAF2 (104603053): transcription initiation factor TFIID subunit 2 [K03128]
TAF7 (104597644): transcription initiation factor TFIID subunit 7 [K03132]
104586513: transcription initiation factor TFIID subunit 8-like [K14649]
104597926: transcription initiation factor TFIID subunit 8-like [K14649]
104599378: transcription initiation factor TFIID subunit 8-like [K14649]
TAFII15 (104600672): transcription initiation factor TFIID subunit 10 [K03134]
TAF5 (104610720): transcription initiation factor TFIID subunit 5 [K03130]
104607991: transcription initiation factor TFIID subunit 4b [K03129]
104611646: transcription initiation factor TFIID subunit 4b [K03129]
EER4 (104597095): transcription initiation factor TFIID subunit 12b [K03126]
TAF12 (104607714): transcription initiation factor TFIID subunit 12 [K03126]
104595222: transcription initiation factor TFIID subunit 6 [K03131]
TAFII21 (104594523): transcription initiation factor TFIID subunit 9 [K03133]
TAF11 (104599814): transcription initiation factor TFIID subunit 11 [K03135]
104598825: transcription initiation factor TFIID subunit 13-like [K03127]
104605115: transcription initiation factor TFIID subunit 13-like [K03127]
104601178: transcription initiation factor IIE subunit alpha [K03136]
104600600: general transcription factor IIE subunit 2-like [K03137]
104609404: transcription initiation factor IIE subunit beta-like [K03137]
104594145: transcription initiation factor IIF subunit alpha-like [K03138]
104606534: transcription initiation factor IIF subunit alpha-like [K03138]
104594798: general transcription factor IIF subunit 2 [K03139; EC 5.6.2.-]
104605517: general transcription factor IIF subunit 2-like [K03139; EC 5.6.2.-]
104607557: general transcription factor IIF subunit 2-like [K03139; EC 5.6.2.-]
104589524: probable RNA polymerase II transcription factor [K03141]
GTF2H2 (104597477): general transcription factor IIH subunit 2 [K03142]
104609135: RNA polymerase II transcription factor [K03143]
104587159: RNA polymerase II transcription factor [K03144]
104610652: DNA repair helicase XPB1 [K10843; EC 5.6.2.4]
UVH6 (104612362): DNA repair helicase XPD [K10844; EC 5.6.2.3]
104611842: RNA polymerase II transcription factor [K10845]
CDKD1;3 (104593645): cyclin-dependent kinase D-1 [K02202; EC 2.7.11.22, 2.7.11.23]
104596464: cyclin-dependent kinase D-1-like [K02202; EC 2.7.11.22, 2.7.11.23]
104613339: cyclin-dependent kinase D-1-like [K02202; EC 2.7.11.22, 2.7.11.23]
104609178: uncharacterized LOC104609178 [K10842]
CYCH;1 (104607248): cyclin-H1-1 [K06634]

The pathway described above: Basal transcription factors - Nelumbo nucifera (sacred lotus)
KEGG pathway nnu03022
Class: Genetic Information Processing > Transcription
